Organism: Chenopodium quinoa
Source: MapMan bin assignment (MapMan store resource 546)

Genes assigned to this bin (2):
- aur62004421-ra
- aur62022627-ra

MapMan bin: Lipid metabolism > sphingolipid metabolism > sphingolipid desaturation > clade-I delta-8 sphingolipid desaturase (SLD)
Identifier: 5.4.2.1
Parent bin: Lipid metabolism > sphingolipid metabolism > sphingolipid desaturation
